A KEGG organism pathway
Organism: Entomospira culicis (Prokaryotes > Bacteria > Spirochaetota > Entomospira)
Derived from the reference map by orthology, which does not show that the pathway is active here.
Only part of this genome's gene assignments is listed here.

## Genes
- pnp (PVA46_01740): polyribonucleotide nucleotidyltransferase [K00962; EC 2.7.7.8]
- ruvC (PVA46_02225): crossover junction endodeoxyribonuclease RuvC [K01159; EC 3.1.21.10]
- dnaB (PVA46_05510): replicative DNA helicase [K02314; EC 5.6.2.3]
- polA (PVA46_03105): DNA polymerase I [K02335; EC 2.7.7.7]
- dnaE (PVA46_02835): DNA polymerase III subunit alpha [K02337; EC 2.7.7.7]
- dnaN (PVA46_07675): DNA polymerase III subunit beta [K02338; EC 2.7.7.7]
- PVA46_00730: hypothetical protein [K02340; EC 2.7.7.7]
- dnaX (PVA46_07645): DNA polymerase III subunit gamma\/tau [K02343; EC 2.7.7.7]
- ssb (PVA46_05495): single-stranded DNA-binding protein [K03111]
- PVA46_04155: SbcC\/MukB-like Walker B domain-containing protein [K03546]
- sbcD (PVA46_04160): exonuclease subunit SbcD [K03547]
- ruvA (PVA46_03880): Holliday junction branch migration protein RuvA [K03550]
- ruvB (PVA46_05870): Holliday junction branch migration DNA helicase RuvB [K03551; EC 5.6.2.4]
- recA (PVA46_01090): recombinase RecA [K03553]
- recD (PVA46_00240): exodeoxyribonuclease V subunit alpha [K03581; EC 3.1.11.5]
- PVA46_07425: UvrD-helicase domain-containing protein [K03582; EC 3.1.11.5]
- recF (PVA46_07670): DNA replication and repair protein RecF [K03629]
- recN (PVA46_00565): DNA repair protein RecN [K03631]
- recG (PVA46_06595): ATP-dependent DNA helicase RecG [K03655; EC 5.6.2.4]
- PVA46_01805: ATP-dependent helicase [K03657; EC 5.6.2.4]
- PVA46_02490: 3'-5' exonuclease [K03657; EC 5.6.2.4]
- priA (PVA46_01120): primosomal protein N' [K04066; EC 5.6.2.4]
- recR (PVA46_05575): recombination mediator RecR [K06187]
- PVA46_04775: DHH family phosphoesterase [K07462; EC 3.1.-.-]

This pathway is Homologous recombination - Entomospira culicis.
KEGG pathway ecul03440
Class: Genetic Information Processing > Replication and repair
